Organism: Citrus clementina
Source: MapMan bin assignment (PLAZA 5.0)

Genes assigned to this bin (1):
- LOC18046718 (WD repeat-containing protein 74)

MapMan bin: Protein biosynthesis > ribosome biogenesis > large ribosomal subunit (LSU) > LSU processome > pre-60S ribosomal subunit nuclear assembly > assembly factor (NSA1)
Identifier: 17.1.2.2.1.3
Parent bin: Protein biosynthesis > ribosome biogenesis > large ribosomal subunit (LSU) > LSU processome > pre-60S ribosomal subunit nuclear assembly
